A KEGG organism pathway
Organism: Capsella rubella (pink shepherd's-purse) (Eukaryotes > Plants > Eudicots > Mustard family)
The steps and any description are KEGG's general ones. This genome's genes are matched to them by orthology.

[Reaction sequence 1]
1) Dolichyl phosphate => N-Acetyl-D-glucosaminyldiphosphodolichol. UDP-N-acetyl-alpha-D-glucosamine + Dolichyl phosphate <=> UMP + N-Acetyl-D-glucosaminyldiphosphodolichol (R05969, EC 2.7.8.15). Catalysed by UDP-N-acetylglucosamine--dolichyl-phosphate N-acetylglucosaminephosphotransferase: 17887029, 17889487.
2) N-Acetyl-D-glucosaminyldiphosphodolichol => N,N'-Chitobiosyldiphosphodolichol. UDP-N-acetyl-D-glucosamine + N-Acetyl-D-glucosaminyldiphosphodolichol <=> UDP + N,N'-Chitobiosyldiphosphodolichol (R05970, EC 2.4.1.141). Catalysed by beta-1,4-N-acetylglucosaminyltransferase: 17878883; beta-1,4-N-acetylglucosaminyltransferase: 111829765, 17889266.
3) N,N'-Chitobiosyldiphosphodolichol => (GlcNAc)2 (Man)1 (PP-Dol)1. GDP-D-mannose + N,N'-Chitobiosyldiphosphodolichol <=> GDP + G00003 (R05972, EC 2.4.1.142). Catalysed by beta-1,4-mannosyltransferase: 17899031.
4) (GlcNAc)2 (Man)1 (PP-Dol)1 => (GlcNAc)2 (Man)2 (PP-Dol)1. GDP-D-mannose + G00003 <=> GDP + G00004 (R05973, EC 2.4.1.132). Catalysed by alpha-1,3/alpha-1,6-mannosyltransferase: 17894620.
5) (GlcNAc)2 (Man)2 (PP-Dol)1 => (GlcNAc)2 (Man)3 (PP-Dol)1. GDP-D-mannose + G00004 <=> GDP + G00005 (R06238, EC 2.4.1.257). Catalysed by alpha-1,3/alpha-1,6-mannosyltransferase: 17894620.
6) (GlcNAc)2 (Man)3 (PP-Dol)1 => (GlcNAc)2 (Man)4 (PP-Dol)1. G00005 + GDP-D-mannose <=> G10526 + GDP (R06127, EC 2.4.1.131). Catalysed by alpha-1,2-mannosyltransferase: 17888154.
7) (GlcNAc)2 (Man)4 (PP-Dol)1 => (GlcNAc)2 (Man)5 (PP-Dol)1. G10526 + GDP-D-mannose <=> G00006 + GDP (R06128, EC 2.4.1.131). Catalysed by alpha-1,2-mannosyltransferase: 17888154.
8) (GlcNAc)2 (Man)5 (PP-Dol)1 => (GlcNAc)2 (Man)6 (PP-Dol)1. Dolichyl phosphate D-mannose + G00006 <=> Dolichyl phosphate + G10595 (R06258, EC 2.4.1.258). Catalysed by alpha-1,3-mannosyltransferase: 17890265.
9) (GlcNAc)2 (Man)6 (PP-Dol)1 => (GlcNAc)2 (Man)7 (PP-Dol)1. Dolichyl phosphate D-mannose + G10595 <=> Dolichyl phosphate + G10596 (R06259, EC 2.4.1.259). Catalysed by alpha-1,2-mannosyltransferase: 17900491.
10) (GlcNAc)2 (Man)7 (PP-Dol)1 => (GlcNAc)2 (Man)8 (PP-Dol)1. Dolichyl phosphate D-mannose + G10596 <=> Dolichyl phosphate + G10597 (R06260, EC 2.4.1.260). Catalysed by alpha-1,6-mannosyltransferase: 17897192.
11) (GlcNAc)2 (Man)8 (PP-Dol)1 => (GlcNAc)2 (Man)9 (PP-Dol)1. Dolichyl phosphate D-mannose + G10597 <=> Dolichyl phosphate + G00007 (R06261, EC 2.4.1.261). Catalysed by alpha-1,2-mannosyltransferase: 17900491.
12) From the substrate of step 1: Dolichyl phosphate => Dolichyl beta-D-glucosyl phosphate. UDP-glucose + Dolichyl phosphate <=> UDP + Dolichyl beta-D-glucosyl phosphate (R01005, EC 2.4.1.117). Catalysed by dolichyl-phosphate beta-glucosyltransferase: 17889109.
13) Dolichyl beta-D-glucosyl phosphate + (GlcNAc)2 (Man)9 (PP-Dol)1 => (Glc)1 (GlcNAc)2 (Man)9 (PP-Dol)1. Dolichyl D-glucosyl phosphate + G00007 <=> Dolichyl phosphate + G10598 (R06262, EC 2.4.1.267). Catalysed by alpha-1,3-glucosyltransferase: 17879686.
14) (Glc)1 (GlcNAc)2 (Man)9 (PP-Dol)1 => (Glc)2 (GlcNAc)2 (Man)9 (PP-Dol)1. Dolichyl D-glucosyl phosphate + G10598 <=> Dolichyl phosphate + G10599 (R06263, EC 2.4.1.265). Catalysed by alpha-1,3-glucosyltransferase: 17888972.
15) (Glc)2 (GlcNAc)2 (Man)9 (PP-Dol)1 => (Glc)3 (GlcNAc)2 (Man)9 (PP-Dol)1. Dolichyl D-glucosyl phosphate + G10599 <=> Dolichyl phosphate + G00008 (R06264, EC 2.4.1.256). Catalysed by alpha-1,2-glucosyltransferase: 17883736.

[Reaction sequence 2]
1) (Glc)3 (GlcNAc)2 (Man)9 (Asn)1 => (Glc)2 (GlcNAc)2 (Man)9 (Asn)1. H2O + G00009 <=> beta-D-Glucose + G00171 (R05979, EC 3.2.1.106). Catalysed by mannosyl-oligosaccharide glucosidase: 17896512, 17897224.
2) (Glc)2 (GlcNAc)2 (Man)9 (Asn)1 => (Glc)1 (GlcNAc)2 (Man)9 (Asn)1. H2O + G00171 <=> D-Glucose + G00010 (R05980, EC 3.2.1.207). Catalysed by mannosyl-oligosaccharide alpha-1,3-glucosidase: 17875760.
3) (Glc)1 (GlcNAc)2 (Man)9 (Asn)1 => (GlcNAc)2 (Man)9 (Asn)1. H2O + G00010 <=> D-Glucose + G00011 (R05981, EC 3.2.1.207). Catalysed by mannosyl-oligosaccharide alpha-1,3-glucosidase: 17875760.
4) (GlcNAc)2 (Man)9 (Asn)1 => (GlcNAc)2 (Man)8 (Asn)1. H2O + G00011 <=> D-Mannose + G10694 (R06722, EC 3.2.1.209). Catalysed by endoplasmic reticulum Man9GlcNAc2 1,2-alpha-mannosidase: 17898338.
5) (GlcNAc)2 (Man)8 (Asn)1 => (GlcNAc)2 (Man)5 (Asn)1. G10694 + 3 H2O <=> G00012 + 3 D-Mannose (R12479, EC 3.2.1.113). Catalysed by mannosyl-oligosaccharide alpha-1,2-mannosidase: 17891129, 17898358.

[Further reactions]
  (GlcNAc)3 (Man)5 (Asn)1 => (GlcNAc)3 (Man)3 (Asn)1. G00013 + 2 H2O <=> G00014 + 2 alpha-D-Mannose (R05984, EC 3.2.1.114). Catalysed by alpha-mannosidase II: 17881567.
  (GlcNAc)3 (Man)3 (Asn)1 => (GlcNAc)4 (Man)3 (Asn)1. UDP-N-acetyl-D-glucosamine + G00014 <=> UDP + G00015 (R05985, EC 2.4.1.143). Catalysed by alpha-1,6-mannosyl-glycoprotein beta-1,2-N-acetylglucosaminyltransferase: 17893574.
  (GlcNAc)4 (Man)3 (Asn)1 => (GlcNAc)5 (Man)3 (Asn)1. UDP-N-acetyl-D-glucosamine + G00015 <=> UDP + G00019 (R05986, EC 2.4.1.144). Catalysed by beta-1,4-mannosyl-glycoprotein beta-1,4-N-acetylglucosaminyltransferase: 17882734, 17887415, 17891165, 17893152, 17895251, 17898075.
  (Glc)3 (GlcNAc)2 (Man)9 (PP-Dol)1 + Protein asparagine => Dolichyl diphosphate + (Glc)3 (GlcNAc)2 (Man)9 (Asn)1. Protein asparagine + G00008 <=> Dolichyl diphosphate + G00009 (R05976, EC 2.4.99.18). Catalysed by dolichyl-diphosphooligosaccharide---protein glycosyltransferase subunit 4: 111831393, 111831470; dolichyl-diphosphooligosaccharide---protein glycosyltransferase: 17883876, 17898273; dolichyl-diphosphooligosaccharide---protein glycosyltransferase subunit 1 (ribophorin I): 17885935, 17896347; dolichyl-diphosphooligosaccharide---protein glycosyltransferase subunit 2 (ribophorin II): 17878086; dolichyl-diphosphooligosaccharide---protein glycosyltransferase subunit DAD1/OST2: 17890291, 17898771; dolichyl-diphosphooligosaccharide---protein glycosyltransferase subunit DDOST/WBP1: 17876023; dolichyl-diphosphooligosaccharide---protein glycosyltransferase subunit MAGT1/TUSC3: 17896595, 17899143; oligosaccharyltransferase complex subunit OSTC: 111831735, 17889597; transmembrane protein 258: 17880475; dolichyl-diphosphooligosaccharide--protein glycosyltransferase subunit KCP2: 17895711.
  Dolichol => Dolichyl phosphate. CTP + Dolichol <=> CDP + Dolichyl phosphate (R01018, EC 2.7.1.108). Catalysed by dolichol kinase: 17885790.
  GDP-mannose + Dolichyl phosphate => Dolichyl phosphate D-mannose. GDP-mannose + Dolichyl phosphate <=> GDP + Dolichyl phosphate D-mannose (R01009, EC 2.4.1.83). Catalysed by dolichol-phosphate mannosyltransferase: 17899051; dolichol phosphate-mannose biosynthesis regulatory protein: 17895081; dolichol-phosphate mannosyltransferase subunit 3: 17896913.
  (GlcNAc)2 (Man)5 (Asn)1 => (GlcNAc)3 (Man)5 (Asn)1. UDP-N-acetyl-D-glucosamine + G00012 <=> UDP + G00013 (R05983, EC 2.4.1.101). Catalysed by alpha-1,3-mannosyl-glycoprotein beta-1,2-N-acetylglucosaminyltransferase: 17878215.
  Dolichyl diphosphate => Dolichyl phosphate. Dolichyl diphosphate + H2O <=> Dolichyl phosphate + Orthophosphate (R01004, EC 3.6.1.43). Catalysed by dolichyldiphosphatase: 17882081.
  Polyprenol => Dolichol. Dolichol + NADP+ <=> Polyprenol + NADPH + H+ (R12299, EC 1.3.1.94). Catalysed by 3-oxo-5-alpha-steroid 4-dehydrogenase 3 / polyprenol reductase: 17891741.
  ditrans,polycis-Polyprenal => Dolichal. Dolichal + NADP+ <=> ditrans,polycis-Polyprenal + NADPH + H+ (R13444, EC 1.3.1.94). Catalysed by 3-oxo-5-alpha-steroid 4-dehydrogenase 3 / polyprenol reductase: 17891741.

[Interactions and regulation (reference wiring, genes placed by orthology)]
  17898338 [MAN1B] is linked to 17891129 [MAN1A_C]/17898358 [MAN1A_C] (relation type not given).
  17891129 [MAN1A_C]/17898358 [MAN1A_C] is linked to 17878215 [MGAT1] (relation type not given).

The pathway described above: N-Glycan biosynthesis - Capsella rubella (pink shepherd's-purse)
KEGG pathway crb00510
Class: Metabolism > Glycan biosynthesis and metabolism

[Modules complete in this genome]
  N-glycan precursor biosynthesis (M00055)
  N-glycosylation by oligosaccharyltransferase (M00072)
  N-glycan precursor trimming (M00073)
